Organism: Paenibacillus oryzisoli. Proteins placed by automatic annotation (unreviewed entries).

Sub-pathway: S-methyl-5-thio-alpha-D-ribose 1-phosphate from S-methyl-5'-thioadenosine (hydrolase route)
Step 2 of 2: S-methyl-5-thioribose kinase (EC 2.7.1.100). Genes: mtnK (A8708_31070, A0A198AK67)
  5-(methylsulfanyl)-D-ribose + ATP = 5-(methylsulfanyl)-alpha-D-ribose 1-phosphate + ADP + H(+) [RHEA:22312]

Sub-pathway: L-methionine from S-methyl-5-thio-alpha-D-ribose 1-phosphate
Step 1 of 6: S-methyl-5-thioribose-1-phosphate isomerase (EC 5.3.1.23). Genes: mtnA (A8708_31075, A0A198AII9)
  5-(methylsulfanyl)-alpha-D-ribose 1-phosphate = 5-(methylsulfanyl)-D-ribulose 1-phosphate [RHEA:19989]
Step 2 of 6: methylthioribulose 1-phosphate dehydratase (EC 4.2.1.109). Genes: mtnB (A8708_11635, A0A197ZXW3)
  5-(methylsulfanyl)-D-ribulose 1-phosphate = 5-methylsulfanyl-2,3-dioxopentyl phosphate + H2O [RHEA:15549]
Step 4 of 6: 2-hydroxy-3-keto-5-methylthiopentenyl-1-phosphate phosphatase (EC 3.1.3.87). Genes: mtnX (A8708_11630, A0A197ZZ40)
  2-hydroxy-5-methylsulfanyl-3-oxopent-1-enyl phosphate + H2O = 1,2-dihydroxy-5-(methylsulfanyl)pent-1-en-3-one + phosphate [RHEA:14481]
Step 5 of 6: acireductone dioxygenase (Fe(2+)-requiring) (EC 1.13.11.54); acireductone dioxygenase (Ni(2+)-requiring) (EC 1.13.11.53). Genes: mtnD (A8708_11040, A0A197ZXK7)
  1,2-dihydroxy-5-(methylsulfanyl)pent-1-en-3-one + O2 = 4-methylsulfanyl-2-oxobutanoate + formate + 2 H(+) [RHEA:24504]
  1,2-dihydroxy-5-(methylsulfanyl)pent-1-en-3-one + O2 = 3-(methylsulfanyl)propanoate + CO + formate + 2 H(+) [RHEA:14161]

Not placed at a step:
Other members. Genes: A8708_24115 (A0A197ZXT4)

Pathway: L-methionine biosynthesis via salvage pathway (amino-acid biosynthesis) in Paenibacillus oryzisoli.
